# Glycerophospholipid metabolism - Ostrinia furnacalis (Asian corn borer)
KEGG pathway ofu00564
Organism: Ostrinia furnacalis (Asian corn borer) (Eukaryotes > Animals > Insects > Lepidoptera)
Projected from a reference pathway through KEGG orthologs, so not all of it need apply to this organism.
Class: Metabolism > Lipid metabolism

## Phosphatidylcholine (PC) biosynthesis, choline => PC (module M00090, complete in this genome)
Step 1: Choline => Choline phosphate. ATP + Choline <=> ADP + Choline phosphate (R01021, EC 2.7.1.32). Catalysed by choline/ethanolamine kinase: 114363072.
Step 2: Choline phosphate => CDP-choline. CTP + Choline phosphate <=> Diphosphate + CDP-choline (R01890, EC 2.7.7.15). Catalysed by choline-phosphate cytidylyltransferase: 114355683.
Step 3: CDP-choline => Phosphatidylcholine. CDP-choline + 1,2-Diacyl-sn-glycerol <=> CMP + Phosphatidylcholine (R01321, EC 2.7.8.2). Catalysed by choline/ethanolamine phosphotransferase: bbc (114357747).

## Phosphatidylethanolamine (PE) biosynthesis, ethanolamine => PE (module M00092, complete in this genome)
Step 1: Ethanolamine => Ethanolamine phosphate. ATP + Ethanolamine <=> ADP + Ethanolamine phosphate (R01468, EC 2.7.1.82). Catalysed by ethanolamine kinase: eas (114366224); choline/ethanolamine kinase: 114363072.
Step 2: Ethanolamine phosphate => CDP-ethanolamine. CTP + Ethanolamine phosphate <=> Diphosphate + CDP-ethanolamine (R02038, EC 2.7.7.14). Catalysed by ethanolamine-phosphate cytidylyltransferase: Pect (114360457).
Step 3: CDP-ethanolamine => Phosphatidylethanolamine. CDP-ethanolamine + 1,2-Diacyl-sn-glycerol <=> CMP + Phosphatidylethanolamine (R02057, EC 2.7.8.1). Catalysed by ethanolaminephosphotransferase: 114354177, 114358013, 114361603; choline/ethanolamine phosphotransferase: bbc.

## Phosphatidylethanolamine (PE) biosynthesis, PA => PS => PE (module M00093, partly present)
Step 1: Phosphatidate => CDP-diacylglycerol. CTP + Phosphatidate <=> Diphosphate + CDP-diacylglycerol (R01799, EC 2.7.7.41). Catalysed by phosphatidate cytidylyltransferase: Cds (114357606).
Step 2: CDP-diacylglycerol => Phosphatidylserine. Reaction R01800. No gene is listed for this step.
Step 3: Phosphatidylserine => Phosphatidylethanolamine. Phosphatidylserine <=> Phosphatidylethanolamine + CO2 (R02055, EC 4.1.1.65). Catalysed by phosphatidylserine decarboxylase: Pisd (114359310).

## Further reactions
Acetylcholine => Choline. Acetylcholine + H2O <=> Choline + Acetate (R01026, EC 3.1.1.7). Catalysed by acetylcholinesterase: ace1 (114359105), ace2 (114366210).
Phosphatidylcholine => Phosphatidate. Phosphatidylcholine + H2O <=> Phosphatidate + Choline (R01310, EC 3.1.4.4). Catalysed by phospholipase D1/2: Pld (114362193); phospholipase D3/4: 114352697.
Phosphatidate => 1,2-Diacyl-sn-glycerol. Phosphatidate + H2O <=> 1,2-Diacyl-sn-glycerol + Orthophosphate (R02239, EC 3.1.3.4). Catalysed by phospholipid phosphatase: 114362638, 114362639, 114362647, 114366545, 114366576, 114366586; phosphatidate phosphatase LPIN: Lpin (114364415); diacylglycerol diphosphate phosphatase / phosphatidate phosphatase: 114360358, 114363195.
1,2-Diacyl-sn-glycerol => Phosphatidate. ATP + 1,2-Diacyl-sn-glycerol <=> ADP + Phosphatidate (R02240, EC 2.7.1.107). Catalysed by diacylglycerol kinase (ATP): rdgA (114351169), Dgkepsilon (114353692), 114356834, 114362141, Dgk (114362717).
Phosphatidylcholine => 1-Acyl-sn-glycero-3-phosphocholine. Phosphatidylcholine + H2O <=> 1-Acyl-sn-glycero-3-phosphocholine + Fatty acid (R01315, EC 3.1.1.4). Catalysed by secretory phospholipase A2: 114350435, 114353010, GXIVsPLA2 (114354494), 114362987; phospholipase B1, membrane-associated: 114357804; calcium-independent phospholipase A2: iPLA2-VIA (114351029).
1-Acyl-sn-glycero-3-phosphocholine => Phosphatidylcholine. Acyl-CoA + 1-Acyl-sn-glycero-3-phosphocholine <=> CoA + Phosphatidylcholine (R01318, EC 2.3.1.23). Catalysed by lysophosphatidylcholine acyltransferase / lyso-PAF acetyltransferase: 114360915, 114363693; lysophospholipid acyltransferase 5: nes (114359696).
1-Acyl-sn-glycero-3-phosphocholine => sn-Glycero-3-phosphocholine. 1-Acyl-sn-glycero-3-phosphocholine + H2O <=> sn-Glycero-3-phosphocholine + Fatty acid (R02746, EC 3.1.1.5). Catalysed by lysophospholipase III: 114358979; phospholipase B1, membrane-associated: 114357804; lysophospholipid hydrolase: sws (114351281).
sn-Glycero-3-phosphocholine => sn-Glycerol 3-phosphate + Choline. sn-Glycero-3-phosphocholine + H2O <=> Choline + sn-Glycerol 3-phosphate (R01030, EC 3.1.4.2, 3.1.4.46). Catalysed by glycerophosphoryl diester phosphodiesterase: 114352163, 114352164; glycerophosphocholine phosphodiesterase GPCPD1: 114364713.
sn-Glycerol 3-phosphate <=> Glycerone phosphate. sn-Glycerol 3-phosphate + NAD+ <=> Glycerone phosphate + NADH + H+ (R00842, EC 1.1.1.8). Catalysed by glycerol-3-phosphate dehydrogenase (NAD+): Gpdh1 (114360941).
Glycerone phosphate => Acylglycerone phosphate. Acyl-CoA + Glycerone phosphate <=> CoA + Acylglycerone phosphate (R01013, EC 2.3.1.42). Catalysed by glyceronephosphate O-acyltransferase: Dhap-at (114352671).
1-Acyl-sn-glycerol 3-phosphate => Phosphatidate. Phosphatidate + CoA <=> 1-Acyl-sn-glycerol 3-phosphate + Acyl-CoA (R02241, EC 2.3.1.51). Catalysed by lysophosphatidate acyltransferase: 114359344, 114360039, 114360162, Agpat1 (114364581); lysocardiolipin and lysophospholipid acyltransferase: 114366099; lysophosphatidic acid acyltransferase / lysophosphatidylinositol acyltransferase: 114359468.
sn-Glycerol 3-phosphate <=> Glycerone phosphate. sn-Glycerol 3-phosphate + FAD <=> Glycerone phosphate + FADH2 (R00848, EC 1.1.5.3). Catalysed by glycerol-3-phosphate dehydrogenase: 114349548.
sn-Glycerol 3-phosphate => 1-Acyl-sn-glycerol 3-phosphate. sn-Glycerol 3-phosphate + Acyl-CoA <=> 1-Acyl-sn-glycerol 3-phosphate + CoA (R00851, EC 2.3.1.15). Catalysed by glycerol-3-phosphate O-acyltransferase 1/2: mino (114351290); glycerol-3-phosphate O-acyltransferase 3/4: Gpat4 (114361441).
Phosphatidylcholine => Phosphatidylserine. Phosphatidylcholine + L-Serine <=> Phosphatidylserine + Choline (R07377). Catalysed by phosphatidylserine synthase 1: l(3)77CDf (114355811).
2-Acyl-sn-glycero-3-phosphocholine => sn-Glycero-3-phosphocholine. 2-Acyl-sn-glycero-3-phosphocholine + H2O <=> sn-Glycero-3-phosphocholine + Fatty acid (R02747, EC 3.1.1.5). Catalysed by lysophospholipase II: Apt1 (114356582); phospholipase B1, membrane-associated: 114357804; lysophospholipid hydrolase: sws.
Phosphatidylethanolamine => Phosphatidate. Phosphatidylethanolamine + H2O <=> Ethanolamine + Phosphatidate (R02051, EC 3.1.4.4). Catalysed by phospholipase D1/2: Pld; phospholipase D3/4: 114352697.
Phosphatidylethanolamine => Ethanolamine phosphate + 1,2-Diacyl-sn-glycerol. Phosphatidylethanolamine + H2O <=> 1,2-Diacyl-sn-glycerol + Ethanolamine phosphate (R02052, EC 3.1.4.62). Catalysed by sphingomyelin synthase / ceramide phosphoethanolamine synthase / phosphatidylethanolamine phospholipase C: 114357749; ceramide phosphoethanolamine synthase / phosphatidylethanolamine phospholipase C: 114353327.
Ethanolamine phosphate => Acetaldehyde. Ethanolamine phosphate + H2O <=> Acetaldehyde + Ammonia + Orthophosphate (R00748, EC 4.2.3.2). Catalysed by ethanolamine-phosphate phospho-lyase: 114363810.
Phosphatidylethanolamine => 1-Acyl-sn-glycero-3-phosphoethanolamine. Phosphatidylethanolamine + H2O <=> 1-Acyl-sn-glycero-3-phosphoethanolamine + Fatty acid (R02053, EC 3.1.1.4). Catalysed by secretory phospholipase A2: 114350435, 114353010, GXIVsPLA2, 114362987; phospholipase B1, membrane-associated: 114357804; calcium-independent phospholipase A2: iPLA2-VIA.
1-Acyl-sn-glycero-3-phosphoethanolamine => sn-Glycero-3-phosphoethanolamine. 1-Acyl-sn-glycero-3-phosphoethanolamine + H2O <=> Fatty acid + sn-Glycero-3-phosphoethanolamine (R03416, EC 3.1.1.5). Catalysed by phospholipase B1, membrane-associated: 114357804; lysophospholipid hydrolase: sws.
sn-Glycero-3-phosphoethanolamine => Ethanolamine + sn-Glycerol 3-phosphate. sn-Glycero-3-phosphoethanolamine + H2O <=> Ethanolamine + sn-Glycerol 3-phosphate (R01470, EC 3.1.4.2, 3.1.4.46). Catalysed by glycerophosphoryl diester phosphodiesterase: 114352163, 114352164; glycerophosphocholine phosphodiesterase GPCPD1: 114364713.
1-Acyl-sn-glycero-3-phosphoethanolamine => Phosphatidylethanolamine. Phosphatidylethanolamine + CoA <=> 1-Acyl-sn-glycero-3-phosphoethanolamine + Acyl-CoA (R04480, EC 2.3.1.23). Catalysed by lysophospholipid acyltransferase 5: nes.
2-Acyl-sn-glycero-3-phosphoethanolamine => sn-Glycero-3-phosphoethanolamine. 2-Acyl-sn-glycero-3-phosphoethanolamine + H2O <=> Fatty acid + sn-Glycero-3-phosphoethanolamine (R03417, EC 3.1.1.5). Catalysed by lysophospholipase II: Apt1; phospholipase B1, membrane-associated: 114357804; lysophospholipid hydrolase: sws.
CDP-diacylglycerol => Phosphatidylglycerophosphate. CDP-diacylglycerol + sn-Glycerol 3-phosphate <=> CMP + Phosphatidylglycerophosphate (R01801, EC 2.7.8.5). Catalysed by CDP-diacylglycerol---glycerol-3-phosphate 3-phosphatidyltransferase: PGS1 (114365601).
CDP-diacylglycerol + Phosphatidylglycerol => Cardiolipin. Phosphatidylglycerol + CDP-diacylglycerol <=> Cardiolipin + CMP (R02030, EC 2.7.8.41). Catalysed by cardiolipin synthase (CMP-forming): CLS (114360109).
Monolysocardiolipin => Cardiolipin. Acyl-CoA + Monolysocardiolipin <=> CoA + Cardiolipin (R09037, EC 2.3.1.-). Catalysed by monolysocardiolipin acyltransferase: Taz (114363588); lysocardiolipin and lysophospholipid acyltransferase: 114366099.
CDP-diacylglycerol => 1-Phosphatidyl-D-myo-inositol. CDP-diacylglycerol + myo-Inositol <=> CMP + 1-Phosphatidyl-D-myo-inositol (R01802, EC 2.7.8.11). Catalysed by CDP-diacylglycerol--inositol 3-phosphatidyltransferase: Pis (114361893).
1-Acylglycerophosphoinositol => 1-Phosphatidyl-D-myo-inositol. Acyl-CoA + 1-Acylglycerophosphoinositol <=> CoA + 1-Phosphatidyl-D-myo-inositol (R09034, EC 2.3.1.-). Catalysed by lysocardiolipin and lysophospholipid acyltransferase: 114366099; lysophospholipid acyltransferase 7: frj (114351378), 114364578; lysophosphatidic acid acyltransferase / lysophosphatidylinositol acyltransferase: 114359468.
1-Acyl-sn-glycero-3-phosphoserine => Phosphatidylserine. Acyl-CoA + 1-Acyl-sn-glycero-3-phosphoserine <=> CoA + Phosphatidylserine (R09035, EC 2.3.1.-). Catalysed by lysophospholipid acyltransferase 5: nes.
1-Acyl-sn-glycero-3-phosphoglycerol => Phosphatidylglycerol. Acyl-CoA + 1-Acyl-sn-glycero-3-phosphoglycerol <=> CoA + Phosphatidylglycerol (R09036, EC 2.3.1.-). Catalysed by lysophosphatidylcholine acyltransferase / lyso-PAF acetyltransferase: 114360915, 114363693; lysocardiolipin and lysophospholipid acyltransferase: 114366099; lysophosphatidylglycerol acyltransferase 1: 114363655.

## Modules complete in this genome
Phosphatidylcholine (PC) biosynthesis, choline => PC (M00090)
Phosphatidylethanolamine (PE) biosynthesis, ethanolamine => PE (M00092)
